F2RL2
Organism: Callithrix jacchus

Ligands in cell-cell communication lists:
1. F2: listed by ConnectomeDB2025; inferred from the human pair; PMID 12732212